Coenzyme A biosynthesis in Tepidimonas taiwanensis

Class: Cofactor biosynthesis. Proteins placed by automatic annotation (unreviewed entries).

Sub-pathway: CoA from (R)-pantothenate
Step 1 of 5: pantothenate kinase (EC 2.7.1.33). Genes: coaX (Ttaiw_00107, A0A554XDY1)
  (R)-pantothenate + ATP = (R)-4'-phosphopantothenate + ADP + H(+) [RHEA:16373]
Step 3 of 5: phosphopantothenoylcysteine decarboxylase (EC 4.1.1.36); phosphopantothenate--cysteine ligase (CTP) (EC 6.3.2.5). Genes: coaBC (Ttaiw_02443, A0A554WZI0)
  N-[(R)-4-phosphopantothenoyl]-L-cysteine + H(+) = (R)-4'-phosphopantetheine + CO2 [RHEA:16793]
  (R)-4'-phosphopantothenate + L-cysteine + CTP = N-[(R)-4-phosphopantothenoyl]-L-cysteine + CMP + diphosphate + H(+) [RHEA:19397]
Step 4 of 5: pantetheine-phosphate adenylyltransferase (EC 2.7.7.3). Genes: coaD (Ttaiw_01674, A0A554X523)
  (R)-4'-phosphopantetheine + ATP + H(+) = 3'-dephospho-CoA + diphosphate [RHEA:19801]
Step 5 of 5: dephospho-CoA kinase (EC 2.7.1.24). Genes: coaE (Ttaiw_00810, A0A554XAU2)
  3'-dephospho-CoA + ATP = ADP + CoA + H(+) [RHEA:18245]
